Pathway: C5-Branched dibasic acid metabolism - Metapseudomonas furukawaii
KEGG pathway pfuw00660
Organism: Metapseudomonas furukawaii (Prokaryotes > Bacteria > other Gammaproteobacteria > Metapseudomonas)
Derived from the reference map by orthology, which does not show that the pathway is active here.
Class: Metabolism > Carbohydrate metabolism

## Isoleucine biosynthesis, pyruvate => 2-oxobutanoate (module M00535, partly present)
1) Pyruvate => (R)-2-Methylmalate. Reaction R07399. No gene is listed for this step.
2) (R)-2-Methylmalate <=> 2-Methylmaleate. (R)-2-Methylmalate <=> 2-Methylmaleate + H2O (R03896, EC 4.2.1.35). Catalysed by 3-isopropylmalate/(R)-2-methylmalate dehydratase large subunit: KF707C_35630; 3-isopropylmalate/(R)-2-methylmalate dehydratase small subunit: KF707C_35620.
3) 2-Methylmaleate <=> D-erythro-3-Methylmalate. 2-Methylmaleate + H2O <=> D-erythro-3-Methylmalate (R03898, EC 4.2.1.35). Catalysed by 3-isopropylmalate/(R)-2-methylmalate dehydratase large subunit: KF707C_35630; 3-isopropylmalate/(R)-2-methylmalate dehydratase small subunit: KF707C_35620.
4) D-erythro-3-Methylmalate <=> 2-Oxobutanoate. 2-Oxobutanoate + CO2 + NADH + H+ <=> D-erythro-3-Methylmalate + NAD+ (R00994, EC 1.1.1.85). Catalysed by 3-isopropylmalate dehydrogenase: KF707C_35600.

## Further reactions
  Pyruvate => (S)-2-Acetolactate. (S)-2-Acetolactate + CO2 <=> 2 Pyruvate (R00226, EC 2.2.1.6). Catalysed by acetolactate synthase I/II/III large subunit: KF707C_16590, KF707C_29240, KF707C_40290, KF707C_48670; acetolactate synthase I/III small subunit: KF707C_48660.
  Itaconate <=> Itaconyl-CoA. ATP + Itaconate + CoA <=> ADP + Orthophosphate + Itaconyl-CoA (R02404, EC 6.2.1.5). Catalysed by succinyl-CoA synthetase alpha subunit: KF707C_33940; succinyl-CoA synthetase beta subunit: KF707C_33950.
